One subsystem of 52773.3 (emmamglass/PATHGENN), a genome-scale metabolic model of Schaalia meyeri: 4 reactions and 5 genes.
The model file names no subsystems; reactions are grouped by the subsystem or pathway that their identifiers have in BiGG, VMH, KEGG or MetaCyc, so a group may be only a fragment of its pathway.
Identifiers like amy:ADJ76_02005 are KEGG genes, often of other species, which seem to stand in for this genome's matching genes.

- 2-Hydroxybutyrate + NAD <-> NADH + H+ + 2-Oxobutyrate in the cytosol. 2-Hydroxybutyrate:NAD+ oxidoreductase (EC 1.1.1.27), encoded by amy:ADJ76_02005.
- CoA + 2-Oxobutyrate <-> Propionyl-CoA + Formate in the cytosol. 2-Oxobutanoate formate lyase (EC 2.3.1.-, 2.3.1.54), encoded by amy:ADJ76_04245 or amy:ADJ76_04250.
- Phosphate + Propionyl-CoA <-> CoA + Propionyl phosphate in the cytosol. PTAALT-RXN (EC 2.3.1.-, 2.3.1.222, 2.3.1.8), encoded by amy:ADJ76_00800.
- Propionate + ATP <-> Propionyl phosphate + ADP in the cytosol. ATP:propanoate phosphotransferase (EC 2.7.2.1, 2.7.2.15), encoded by amy:ADJ76_00795.

Subsystem: Propanoate metabolism